External stimuli response > temperature > cold response > ICE-CBF cold acclimation transcriptional cascade > transcription factor (CBF/DREB1)
Capsicum annuum, MapMan bin assignment (PLAZA 5.0)

Identifier: 26.4.3.4.2
Parent bin: External stimuli response > temperature > cold response > ICE-CBF cold acclimation transcriptional cascade

Genes assigned to this bin (1):
- CAN.G548.13
